Pentose and glucuronate interconversions in Faecalibacterium prausnitzii ERR1022327
Subsystem of AGORA2 Faecalibacterium prausnitzii ERR1022327, a genome-scale metabolic model of Faecalibacterium prausnitzii ERR1022327, version 2.01. It holds 6 reactions and 7 genes.

1. glucuronate isomerase (D-glucuronate), EC 5.3.1.12
   D-glucuronate <=> D-Fructuronate  (cytosol)
   Genes: ERR1022327.contigs.RAST.CDS.680

2. Mannonate oxidoreductase, EC 1.1.1.57
   D-Mannonate + NAD+ <=> D-Fructuronate + H+ + NADH  (cytosol)
   Genes: ERR1022327.contigs.RAST.CDS.2119 or ERR1022327.contigs.RAST.CDS.697

3. glucuronate isomerase (D-galacturonate), EC 5.3.1.12
   D-Galacturonate <=> D-Tagaturonate  (cytosol)
   Genes: ERR1022327.contigs.RAST.CDS.680

4. tagaturonate reductase, EC 1.1.1.58
   D-Altronate + NAD+ <=> H+ + NADH + D-Tagaturonate  (cytosol)
   Genes: ERR1022327.contigs.RAST.CDS.682

5. D-mannonate hydrolyase, EC 4.2.1.8
   D-Mannonate => 2-Dehydro-3-deoxy-D-gluconate + H2O  (cytosol)
   Genes: ERR1022327.contigs.RAST.CDS.696

6. 2-dehydro-3-deoxygluconokinase, EC 2.7.1.178, 2.7.1.45
   2-Dehydro-3-deoxy-D-gluconate + ATP => 2-Dehydro-3-deoxy-D-gluconate 6-phosphate + ADP + H+  (cytosol)
   Genes: ERR1022327.contigs.RAST.CDS.691 or ERR1022327.contigs.RAST.CDS.1114